GDP-L-fucose biosynthesis via de novo pathway in Glycine soja

Class: Nucleotide-sugar biosynthesis. Proteins placed by automatic annotation (unreviewed entries).

Sub-pathway: GDP-L-fucose from GDP-alpha-D-mannose
Step 2 of 2: GDP-L-fucose synthase (EC 1.1.1.271). Genes: D0Y65_049146 (A0A445FVM2), D0Y65_025495 (A0A445J783)
  GDP-beta-L-fucose + NADP(+) = GDP-4-dehydro-alpha-D-rhamnose + NADPH + H(+) [RHEA:18885]
